Exopolysaccharide biosynthesis - Streptomyces cathayae
KEGG pathway scay00543
Organism: Streptomyces cathayae (Prokaryotes > Bacteria > Actinomycetota > Streptomyces)
The steps and any description are KEGG's general ones. This genome's genes are matched to them by orthology.
Only part of this genome's gene assignments is listed here.
Class: Metabolism > Glycan biosynthesis and metabolism

[Genes]
* PYS65_11460: MraY family glycosyltransferase [K02851; EC 2.7.8.33, 2.7.8.35]
